L-serine biosynthesis in Kosakonia oryzendophytica

Class: Amino-acid biosynthesis. Proteins placed by automatic annotation (unreviewed entries).

Sub-pathway: L-serine from 3-phospho-D-glycerate
Step 1 of 3: phosphoglycerate dehydrogenase (EC 1.1.1.95); 2-oxoglutarate reductase (EC 1.1.1.399). Genes: GA0061071_108234 (A0A1C4CSM9)
  (2R)-3-phosphoglycerate + NAD(+) = 3-phosphooxypyruvate + NADH + H(+) [RHEA:12641]
  (R)-2-hydroxyglutarate + NAD(+) = 2-oxoglutarate + NADH + H(+) [RHEA:49612]
Step 2 of 3: phosphoserine transaminase (EC 2.6.1.52). Genes: serC (GA0061071_1047, A0A1C4AZX2)
  O-phospho-L-serine + 2-oxoglutarate = 3-phosphooxypyruvate + L-glutamate [RHEA:14329]
  4-(phosphooxy)-L-threonine + 2-oxoglutarate = (R)-3-hydroxy-2-oxo-4-phosphooxybutanoate + L-glutamate [RHEA:16573]
Step 3 of 3: phosphoserine phosphatase (EC 3.1.3.3). Genes: GA0061071_102404 (A0A1C4A482)
  O-phospho-D-serine + H2O = D-serine + phosphate [RHEA:24873]
  O-phospho-L-serine + H2O = L-serine + phosphate [RHEA:21208]
